Organism: Microvirga mediterraneensis. Proteins placed by automatic annotation (unreviewed entries).

Sub-pathway: (S)-dihydroorotate from bicarbonate
Step 1 of 3: carbamoyl-phosphate synthase (glutamine-hydrolyzing) (EC 6.3.5.5); glutaminase (EC 3.5.1.2). Genes: carA (H0S73_20040, A0A838BSM4)
  hydrogencarbonate + L-glutamine + 2 ATP + H2O = carbamoyl phosphate + L-glutamate + 2 ADP + phosphate + 2 H(+) [RHEA:18633]
  L-glutamine + H2O = L-glutamate + NH4(+) [RHEA:15889]
Step 1 of 3: carbamoyl-phosphate synthase (glutamine-hydrolyzing) (EC 6.3.5.5); carbamoyl-phosphate synthase (ammonia) (EC 6.3.4.16). Genes: carB (H0S73_20075, A0A838BTY6)
  hydrogencarbonate + L-glutamine + 2 ATP + H2O = carbamoyl phosphate + L-glutamate + 2 ADP + phosphate + 2 H(+) [RHEA:18633]
  hydrogencarbonate + NH4(+) + 2 ATP = carbamoyl phosphate + 2 ADP + phosphate + 2 H(+) [RHEA:18029]
Step 2 of 3: aspartate carbamoyltransferase (EC 2.1.3.2). Genes: pyrB (H0S73_13665, A0A838BQ82)
  carbamoyl phosphate + L-aspartate = N-carbamoyl-L-aspartate + phosphate + H(+) [RHEA:20013]
Step 3 of 3: dihydroorotase (EC 3.5.2.3). Genes: pyrC (H0S73_13670, A0A838BRV6)
  (S)-dihydroorotate + H2O = N-carbamoyl-L-aspartate + H(+) [RHEA:24296]

Sub-pathway: orotate from (S)-dihydroorotate (quinone route)
Step 1 of 1: dihydroorotate dehydrogenase (quinone) (EC 1.3.5.2). Genes: H0S73_07895 (A0A838BK83)
  (S)-dihydroorotate + a quinone = orotate + a quinol [RHEA:30187]

Sub-pathway: UMP from orotate
Step 1 of 2: orotate phosphoribosyltransferase (EC 2.4.2.10). Genes: pyrE (H0S73_10905, A0A838BNV2)
  orotidine 5'-phosphate + diphosphate = orotate + 5-phospho-alpha-D-ribose 1-diphosphate [RHEA:10380]
Step 2 of 2: orotidine-5'-phosphate decarboxylase (EC 4.1.1.23). Genes: pyrF (H0S73_23165, A0A838BUH0), pyrF (H0S73_21555, A0A838BUW7)
  orotidine 5'-phosphate + H(+) = UMP + CO2 [RHEA:11596]

Pathway: UMP biosynthesis via de novo pathway (pyrimidine metabolism) in Microvirga mediterraneensis.
